Organism: Rossellomorea marisflavi. Proteins placed by automatic annotation (unreviewed entries).

Member: coproporphyrinogen III oxidase (coproporphyrin-forming) (EC 1.3.3.15). Genes: AF331_05500 (A0A0M0GQZ7), AF331_08385 (A0A0M0GSQ3)
  coproporphyrinogen III + 3 O2 = coproporphyrin III + 3 H2O2 [RHEA:43436]
Member: coproporphyrin ferrochelatase (EC 4.99.1.9). Genes: cpfC (AF331_08390, A0A0M0GSL9)
  Fe-coproporphyrin III + 2 H(+) = coproporphyrin III + Fe(2+) [RHEA:49572]

Pathway: protoheme biosynthesis (porphyrin-containing compound metabolism) in Rossellomorea marisflavi.
